Organism: Physcomitrium patens
Source: MapMan bin assignment (PLAZA 5.0)

Genes assigned to this bin (1):
- LOC112288023 (general transcription and DNA repair factor IIH helicase subunit XPD)

MapMan bin: RNA biosynthesis > RNA polymerase II-dependent transcription > transcription initiation > TFIIh basal transcription factor complex > core module > component RAD3/XPD
Identifier: 15.3.3.5.1.1
Parent bin: RNA biosynthesis > RNA polymerase II-dependent transcription > transcription initiation > TFIIh basal transcription factor complex > core module
